Organism: Marchantia polymorpha
Source: MapMan bin assignment (PLAZA 5.0)

CPTH factor (1):
Mapoly0002s0168

Factor (1):
Mapoly0002s0203

Ribonuclease (1):
Mapoly0005s0153

Helicase (1):
Mapoly0098s0053

Basal factor (1):
Mapoly0022s0123

Basal factor (1):
Mapoly0039s0077

CRS2-CAF factor complexes (1):
Mapoly0141s0032

MapMan bin: RNA processing > organelle machinery > pre-mRNA splicing > plastidial RNA splicing > group-II intron splicing
Identifier: 16.11.4.1.1
Parent bin: RNA processing > organelle machinery > pre-mRNA splicing > plastidial RNA splicing
Child terms with annotated genes: RNA processing > organelle machinery > pre-mRNA splicing > plastidial RNA splicing > group-II intron splicing > cPTH splicing factor (1); RNA processing > organelle machinery > pre-mRNA splicing > plastidial RNA splicing > group-II intron splicing > splicing factor (PBF2) (1); RNA processing > organelle machinery > pre-mRNA splicing > plastidial RNA splicing > group-II intron splicing > ribonuclease (RNC1) (1); RNA processing > organelle machinery > pre-mRNA splicing > plastidial RNA splicing > group-II intron splicing > RNA helicase (ISE2) (1); RNA processing > organelle machinery > pre-mRNA splicing > plastidial RNA splicing > group-II intron splicing > basal splicing factor (WTF1) (1); RNA processing > organelle machinery > pre-mRNA splicing > plastidial RNA splicing > group-II intron splicing > basal splicing factor (RH3) (1); RNA processing > organelle machinery > pre-mRNA splicing > plastidial RNA splicing > group-II intron splicing > CRS2-CAF splicing factor complexes (1)
